Pathway: Pantothenate and CoA biosynthesis - Subdoligranulum variabile
KEGG pathway svj00770
Organism: Subdoligranulum variabile (Prokaryotes > Bacteria > Clostridia > Subdoligranulum)
Derived from the reference map by orthology, which does not show that the pathway is active here.
Class: Metabolism > Metabolism of cofactors and vitamins

Reactions
- D-4'-Phosphopantothenate => (R)-4'-Phosphopantothenoyl-L-cysteine. CTP + D-4'-Phosphopantothenate + L-Cysteine <=> CMP + Diphosphate + (R)-4'-Phosphopantothenoyl-L-cysteine (R04231, EC 6.3.2.5). Catalysed by phosphopantothenoylcysteine decarboxylase / phosphopantothenate---cysteine ligase: coaBC (NQ490_00990).
- (R)-4'-Phosphopantothenoyl-L-cysteine => Pantetheine 4'-phosphate. (R)-4'-Phosphopantothenoyl-L-cysteine <=> Pantetheine 4'-phosphate + CO2 (R03269, EC 4.1.1.36). Catalysed by phosphopantothenoylcysteine decarboxylase / phosphopantothenate---cysteine ligase: coaBC.
- Pantetheine 4'-phosphate <=> Dephospho-CoA. ATP + Pantetheine 4'-phosphate <=> Diphosphate + Dephospho-CoA (R03035, EC 2.7.7.3). Catalysed by pantetheine-phosphate adenylyltransferase: coaD (NQ490_10950).
- L-Valine <=> 3-Methyl-2-oxobutanoic acid. L-Valine + 2-Oxoglutarate <=> 3-Methyl-2-oxobutanoic acid + L-Glutamate (R01214, EC 2.6.1.42). Catalysed by branched-chain amino acid aminotransferase: NQ490_04410.
- 3-Aminopropanal => beta-Alanine. 3-Aminopropanal + NAD+ + H2O <=> beta-Alanine + NADH + H+ (R00904, EC 1.2.1.3). Catalysed by aldehyde dehydrogenase (NAD+): NQ490_04925.
- Pantetheine 4'-phosphate <=> Dephospho-CoA. Dephospho-CoA + H2O <=> Pantetheine 4'-phosphate + AMP (R03036, EC 3.6.1.9). Catalysed by nucleoside triphosphate diphosphatase: mazG (NQ490_13825).
- CoA + Apo-[acyl-carrier protein] => Acyl-carrier protein + Adenosine 3',5'-bisphosphate. CoA + Apo-[acyl-carrier protein] <=> Adenosine 3',5'-bisphosphate + Acyl-carrier protein (R01625, EC 2.7.8.7). Catalysed by holo-[acyl-carrier protein] synthase: acpS (NQ490_13365).
- Pyruvate => (S)-2-Acetolactate. (S)-2-Acetolactate + CO2 <=> 2 Pyruvate (R00226, EC 2.2.1.6). Catalysed by acetolactate synthase I/II/III large subunit: ilvB (NQ490_10385); acetolactate synthase I/III small subunit: ilvN (NQ490_10390).
- (S)-2-Acetolactate => (R)-2,3-Dihydroxy-3-methylbutanoate. (R)-2,3-Dihydroxy-3-methylbutanoate + NADP+ <=> (S)-2-Acetolactate + NADPH + H+ (R04439, EC 1.1.1.86). Catalysed by ketol-acid reductoisomerase: ilvC (NQ490_10395).
- (R)-2,3-Dihydroxy-3-methylbutanoate => 3-Methyl-2-oxobutanoic acid. (R)-2,3-Dihydroxy-3-methylbutanoate <=> 3-Methyl-2-oxobutanoic acid + H2O (R04441, EC 4.2.1.9). Catalysed by dihydroxy-acid dehydratase: NQ490_09035, ilvD (NQ490_10400).

Modules complete in this genome
- Valine/isoleucine biosynthesis, pyruvate => valine / 2-oxobutanoate => isoleucine (M00019)
